L-tryptophan biosynthesis in Falsihalocynthiibacter arcticus

Class: Amino-acid biosynthesis. Proteins placed by automatic annotation (unreviewed entries).

Sub-pathway: L-tryptophan from chorismate
Step 1 of 5: anthranilate synthase (EC 4.1.3.27). Genes: trpE (RC74_15385, A0A126V2F0)
  chorismate + L-glutamine = anthranilate + pyruvate + L-glutamate + H(+) [RHEA:21732]
Step 2 of 5: anthranilate phosphoribosyltransferase (EC 2.4.2.18). Genes: trpD (RC74_15365, A0A126V451)
  N-(5-phospho-beta-D-ribosyl)anthranilate + diphosphate = 5-phospho-alpha-D-ribose 1-diphosphate + anthranilate [RHEA:11768]
Step 3 of 5: phosphoribosylanthranilate isomerase (EC 5.3.1.24). Genes: trpF (RC74_02775, A0A126UY21)
  N-(5-phospho-beta-D-ribosyl)anthranilate = 1-(2-carboxyphenylamino)-1-deoxy-D-ribulose 5-phosphate [RHEA:21540]
Step 4 of 5: indole-3-glycerol-phosphate synthase (EC 4.1.1.48). Genes: trpC (RC74_15360, A0A126V2B8)
  1-(2-carboxyphenylamino)-1-deoxy-D-ribulose 5-phosphate + H(+) = (1S,2R)-1-C-(indol-3-yl)glycerol 3-phosphate + CO2 + H2O [RHEA:23476]
Step 5 of 5: tryptophan synthase (EC 4.2.1.20). Genes: trpB (RC74_02770, A0A126UW89), trpA (RC74_03180, A0A126V597)
  (1S,2R)-1-C-(indol-3-yl)glycerol 3-phosphate + L-serine = D-glyceraldehyde 3-phosphate + L-tryptophan + H2O [RHEA:10532]
